MapMan bin: Cytoskeleton organisation > microtubular network > microtubule Tubulin heterodimer formation > Augmin gamma-Tubulin Ring Complex recruiting complex > component AUG1
Species: Capsicum annuum
Database: MapMan bin assignment (PLAZA 5.0)
Identifier: 20.1.2.2.1
Parent bin: Cytoskeleton organisation > microtubular network > microtubule Tubulin heterodimer formation > Augmin gamma-Tubulin Ring Complex recruiting complex

Genes assigned to this bin (2):
- CAN.G541.30
- CAN.G322.6
